MapMan bin: Photosynthesis > photophosphorylation > cytochrome b6/f complex > assembly > CCS cytochrome f/c6 maturation system (system II) > assembly factor (CcsA)
Species: Aegilops tauschii
Database: MapMan bin assignment (PLAZA 5.0)
Identifier: 1.1.2.9.2.1
Parent bin: Photosynthesis > photophosphorylation > cytochrome b6/f complex > assembly > CCS cytochrome f/c6 maturation system (system II)

Genes assigned to this bin (7):
- AET1Gv20345100
- AET2Gv20442800
- AET3Gv20262300
- AET3Gv20392800
- AET3Gv21147600
- AET5Gv20784300
- AET7Gv20402800
